# Lysine degradation - Alpha proteobacterium HIMB5
KEGG pathway apm00310
Organism: Alpha proteobacterium HIMB5 (Prokaryotes > Bacteria > Alphaproteobacteria > unclassified Pelagibacteraceae)
Projected from a reference pathway through KEGG orthologs, so not all of it need apply to this organism.
Only part of this genome's gene assignments is listed here.
Class: Metabolism > Amino acid metabolism

## Reactions
* 5-Oxopentanoate <=> Glutarate. 5-Oxopentanoate + NAD+ + H2O <=> Glutarate + NADH + H+ (R02401, EC 1.2.1.20). Catalysed by succinate-semialdehyde dehydrogenase / glutarate-semialdehyde dehydrogenase: HIMB5_00003570.
* Acetoacetyl-CoA => Acetyl-CoA. 2 Acetyl-CoA <=> CoA + Acetoacetyl-CoA (R00238, EC 2.3.1.9). Catalysed by acetyl-CoA C-acetyltransferase: HIMB5_00012860.
* [Dihydrolipoyllysine-residue succinyltransferase] S-glutaryldihydrolipoyllysine => Glutaryl-CoA. Glutaryl-CoA + Enzyme N6-(dihydrolipoyl)lysine <=> CoA + [Dihydrolipoyllysine-residue succinyltransferase] S-glutaryldihydrolipoyllysine (R02571, EC 2.3.1.61). Catalysed by 2-oxoglutarate dehydrogenase E2 component (dihydrolipoamide succinyltransferase): HIMB5_00000200.
* Enzyme N6-(dihydrolipoyl)lysine => Enzyme N6-(lipoyl)lysine. Enzyme N6-(dihydrolipoyl)lysine + NAD+ <=> Enzyme N6-(lipoyl)lysine + NADH + H+ (R07618, EC 1.8.1.4). Catalysed by dihydrolipoyl dehydrogenase: HIMB5_00000210.
* 4-Trimethylammoniobutanal => 4-Trimethylammoniobutanoate. 4-Trimethylammoniobutanal + NAD+ + H2O <=> 4-Trimethylammoniobutanoate + NADH + H+ (R03283, EC 1.2.1.3). Catalysed by aldehyde dehydrogenase (NAD+): HIMB5_00009680.
